Terpenoid backbone biosynthesis in Bifidobacterium animalis subsp animalis YL2
Subsystem of AGORA2 Bifidobacterium animalis subsp animalis YL2, a genome-scale metabolic model of Bifidobacterium animalis subsp animalis YL2, version 2.01. It holds 13 reactions and 7 genes.

- Glyceraldehyde 3-phosphate + H+ + Pyruvate -> CO2 + 1-deoxy-D-xylulose 5-phosphate in the cytosol. 1-deoxy-D-xylulose 5-phosphate synthase (EC 4.1.3.37), encoded by Bifidobacterium_animalis_subsp_animalis_YL2__.RAST.CDS.1731. MetaNetX MNXR55306.
- 1-deoxy-D-xylulose 5-phosphate + H+ + NADPH <-> 2-C-methyl-D-erythritol 4-phosphate + NADP+ in the cytosol. 1-deoxy-D-xylulose reductoisomerase, reversible (EC 1.1.1.267), encoded by Bifidobacterium_animalis_subsp_animalis_YL2__.RAST.CDS.1088. MetaNetX MNXR1818.
- 2-C-methyl-D-erythritol 4-phosphate + CTP + H+ -> 4-(cytidine 5-diphospho)-2-C-methyl-D-erythritol + Diphosphate in the cytosol. 2-C-methyl-D-erythritol 4-phosphate cytidylyltransferase (EC 2.7.7.60), encoded by Bifidobacterium_animalis_subsp_animalis_YL2__.RAST.CDS.281. MetaNetX MNXR69431.
- 4-(cytidine 5-diphospho)-2-C-methyl-D-erythritol + ATP -> 2-phospho-4-(cytidine 5-diphospho)-2-C-methyl-D-erythritol + ADP + H+ in the cytosol. 4-(cytidine 5-diphospho)-2-C-methyl-D-erythritol kinase (EC 2.7.1.148), encoded by Bifidobacterium_animalis_subsp_animalis_YL2__.RAST.CDS.651. MetaNetX MNXR1102.
- 2-phospho-4-(cytidine 5-diphospho)-2-C-methyl-D-erythritol -> 2-C-methyl-D-erythritol 2,4-cyclodiphosphate + CMP in the cytosol. 2-C-methyl-D-erythritol 2,4-cyclodiphosphate synthase (EC 4.6.1.12), encoded by Bifidobacterium_animalis_subsp_animalis_YL2__.RAST.CDS.1345. MetaNetX MNXR3474.
- 2-C-methyl-D-erythritol 2,4-cyclodiphosphate + NADH -> 1-hydroxy-2-methyl-2-(E)-butenyl 4-diphosphate + H2O + NAD+ in the cytosol. 2C-methyl-D-erythritol 2,4 cyclodiphosphate dehydratase (EC 1.17.7.1), encoded by Bifidobacterium_animalis_subsp_animalis_YL2__.RAST.CDS.1089. MetaNetX MNXR55700.
- 1-hydroxy-2-methyl-2-(E)-butenyl 4-diphosphate + H+ + NADH -> Dimethylallyl diphosphate + H2O + NAD+ in the cytosol. 1-hydroxy-2-methyl-2-(E)-butenyl 4-diphosphate reductase (dmpp) (EC 1.17.1.2), encoded by Bifidobacterium_animalis_subsp_animalis_YL2__.RAST.CDS.1173. MetaNetX MNXR68731.
- 1-hydroxy-2-methyl-2-(E)-butenyl 4-diphosphate + H+ + NADPH <-> Dimethylallyl diphosphate + H2O + NADP+ in the cytosol. 4-hydroxy-3-methylbut-2-enyl diphosphate reductase (NADP), reversible (EC 1.17.1.2), encoded by Bifidobacterium_animalis_subsp_animalis_YL2__.RAST.CDS.1173. MetaNetX MNXR71767.
- 1-hydroxy-2-methyl-2-(E)-butenyl 4-diphosphate + H+ + NADH -> H2O + Isopentenyl diphosphate + NAD+ in the cytosol. 1-hydroxy-2-methyl-2-(E)-butenyl 4-diphosphate reductase (ipdp) (EC 1.17.1.2), encoded by Bifidobacterium_animalis_subsp_animalis_YL2__.RAST.CDS.1173. MetaNetX MNXR55660.
- all-trans-Heptaprenyl diphosphate + Isopentenyl diphosphate -> all-trans-Octaprenyl diphosphate + Diphosphate in the cytosol. all-trans-Heptaprenyltransferase (EC 2.5.1.90), no gene assigned. MetaNetX MNXR74518.
- all-trans-Hexaprenyl diphosphate + Isopentenyl diphosphate -> all-trans-Heptaprenyl diphosphate + Diphosphate in the cytosol. trans-hexaprenyltranstransferase (EC 2.5.1.30), no gene assigned. MetaNetX MNXR69238.
- Farnesyl diphosphate + 3 Isopentenyl diphosphate -> all-trans-Hexaprenyl diphosphate + 3 Diphosphate in the cytosol. Hexaprenyl-pyrophosphate-synthase (EC 2.5.1.83), no gene assigned. MetaNetX MNXR57406.
- 1-hydroxy-2-methyl-2-(E)-butenyl 4-diphosphate + H+ + NADPH -> H2O + Isopentenyl diphosphate + NADP+ in the cytosol. isopentenyl-diphosphateNAD(P)+ oxidoreductase (EC 1.17.1.2), encoded by Bifidobacterium_animalis_subsp_animalis_YL2__.RAST.CDS.1173. MetaNetX MNXR57060.

Genes: Bifidobacterium_animalis_subsp_animalis_YL2__.RAST.CDS.651, Bifidobacterium_animalis_subsp_animalis_YL2__.RAST.CDS.1173, Bifidobacterium_animalis_subsp_animalis_YL2__.RAST.CDS.1088, Bifidobacterium_animalis_subsp_animalis_YL2__.RAST.CDS.1731, Bifidobacterium_animalis_subsp_animalis_YL2__.RAST.CDS.1089, Bifidobacterium_animalis_subsp_animalis_YL2__.RAST.CDS.1345, Bifidobacterium_animalis_subsp_animalis_YL2__.RAST.CDS.281